A KEGG organism pathway
Organism: Mycoavidus sp. B2-EB (Prokaryotes > Bacteria > Betaproteobacteria > Mycoavidus)
Projected from a reference pathway through KEGG orthologs, so not all of it need apply to this organism.

Reaction sequence 1
1) D-Glucose 1-phosphate => dTDP-glucose. dTTP + D-Glucose 1-phosphate <=> Diphosphate + dTDP-glucose (R02328, EC 2.7.7.24). Catalysed by glucose-1-phosphate thymidylyltransferase: rmlA (MPB2EB_0436).
2) dTDP-glucose => dTDP-4-oxo-6-deoxy-D-glucose. dTDP-glucose <=> dTDP-4-oxo-6-deoxy-D-glucose + H2O (R06513, EC 4.2.1.46). Catalysed by dTDP-glucose 4,6-dehydratase: rmlB (MPB2EB_0435).
3) dTDP-4-oxo-6-deoxy-D-glucose <=> dTDP-4-dehydro-beta-L-rhamnose (R06514, EC 5.1.3.13). Catalysed by dTDP-4-dehydrorhamnose 3,5-epimerase: rmlC (MPB2EB_0437).
4) dTDP-4-dehydro-beta-L-rhamnose => dTDP-L-rhamnose. dTDP-L-rhamnose + NADP+ <=> dTDP-4-dehydro-beta-L-rhamnose + NADPH + H+ (R02777, EC 1.1.1.133). Catalysed by dTDP-4-dehydrorhamnose reductase: rmlD (MPB2EB_0438).

Reaction sequence 2
1) D-Glucose 1-phosphate => dTDP-glucose. Reaction R02328 (rmlA), as in step 1 of reaction sequence 1.
2) dTDP-glucose => dTDP-4-oxo-6-deoxy-D-glucose. Reaction R06513 (rmlB), as in step 2 of reaction sequence 1.
3) dTDP-4-oxo-6-deoxy-D-glucose => dTDP-4-amino-4,6-dideoxy-D-galactose. dTDP-4-amino-4,6-dideoxy-D-galactose + 2-Oxoglutarate <=> dTDP-4-oxo-6-deoxy-D-glucose + L-Glutamate (R04438, EC 2.6.1.59). Catalysed by dTDP-4-amino-4,6-dideoxygalactose transaminase: rffA (MPB2EB_1175).
4) dTDP-4-amino-4,6-dideoxy-D-galactose => dTDP-4-acetamido-4,6-dideoxy-alpha-D-galactose. Acetyl-CoA + dTDP-4-amino-4,6-dideoxy-D-galactose <=> CoA + dTDP-4-acetamido-4,6-dideoxy-alpha-D-galactose (R10142, EC 2.3.1.210). Catalysed by dTDP-4-amino-4,6-dideoxy-D-galactose acyltransferase: wecD (MPB2EB_1176).

Reaction sequence 3
1) UDP-N-acetyl-alpha-D-glucosamine <=> UDP-N-acetyl-D-mannosamine (R00420, EC 5.1.3.14). Catalysed by UDP-N-acetylglucosamine 2-epimerase (non-hydrolysing): MPB2EB_1171.
2) UDP-N-acetyl-D-mannosamine => UDP-N-acetyl-D-mannosaminouronate. UDP-N-acetyl-D-mannosamine + 2 NAD+ + H2O <=> UDP-N-acetyl-D-mannosaminouronate + 2 NADH + 2 H+ (R03317, EC 1.1.1.336). Catalysed by UDP-N-acetyl-D-mannosaminuronic acid dehydrogenase: wecC (MPB2EB_1172).

Further reactions
UDP-glucose => UDP-glucuronate. UDP-glucose + H2O + 2 NAD+ <=> UDP-glucuronate + 2 NADH + 2 H+ (R00286, EC 1.1.1.22). Catalysed by UDPglucose 6-dehydrogenase: udg2 (MPB2EB_1198).
CDP-4-dehydro-6-deoxy-D-glucose => CDP-4-dehydro-3,6-dideoxy-D-glucose. CDP-4-dehydro-3,6-dideoxy-D-glucose + NAD+ + H2O <=> CDP-4-dehydro-6-deoxy-D-glucose + NADH + H+ (R03391, EC 1.17.1.1). Catalysed by CDP-4-dehydro-6-deoxyglucose reductase, E3: MPB2EB_0348.
CDP-4-dehydro-6-deoxy-D-glucose => CDP-4-dehydro-3,6-dideoxy-D-glucose. CDP-4-dehydro-3,6-dideoxy-D-glucose + NADP+ + H2O <=> CDP-4-dehydro-6-deoxy-D-glucose + NADPH + H+ (R03392, EC 1.17.1.1). Catalysed by CDP-4-dehydro-6-deoxyglucose reductase, E3: MPB2EB_0348.
D-Glucose 1-phosphate <=> UDP-glucose. UTP + D-Glucose 1-phosphate <=> Diphosphate + UDP-glucose (R00289, EC 2.7.7.9). Catalysed by UTP--glucose-1-phosphate uridylyltransferase: galU (MPB2EB_0153).
N-Acetyl-alpha-D-glucosamine 1-phosphate => UDP-N-acetyl-alpha-D-glucosamine. UTP + N-Acetyl-alpha-D-glucosamine 1-phosphate <=> Diphosphate + UDP-N-acetyl-alpha-D-glucosamine (R00416, EC 2.7.7.23). Catalysed by bifunctional UDP-N-acetylglucosamine pyrophosphorylase / glucosamine-1-phosphate N-acetyltransferase: glmU (MPB2EB_0077).

Other genes on the map
MPB2EB_1226: UDP-glucose 4-epimerase GalE [K01784; EC 5.1.3.2]

The pathway described above: O-Antigen nucleotide sugar biosynthesis - Mycoavidus sp. B2-EB
KEGG pathway myco00541
Class: Metabolism > Glycan biosynthesis and metabolism

Modules complete in this genome
CMP-KDO biosynthesis, ribulose-5P => CMP-KDO (M00063)
ADP-LDmanHep biosynthesis, sedoheptulose-7P => ADP-LDmanHep (M00064)
dTDP-L-Rha biosynthesis, Glc-1P => dTDP-L-Rha (M00793)
UDP-ManNAcA biosynthesis, UDP-GlcNAc => UDP-ManNAcA (M01014)
dTDP-D-Fuc4NAc biosynthesis, Glc-1P => dTDP-D-Fuc4NAc (M01025)
